Biosynthesis of various plant secondary metabolites - Aquisalimonas sp. 2447
KEGG pathway nax00999
Organism: Aquisalimonas sp. 2447 (Prokaryotes > Bacteria > other Gammaproteobacteria > Aquisalimonas)
Projected from a reference pathway through KEGG orthologs, so not all of it need apply to this organism.
Class: Metabolism > Biosynthesis of other secondary metabolites

## Reactions
- L-Methionine => S-Adenosyl-L-methionine. Orthophosphate + Diphosphate + S-Adenosyl-L-methionine <=> ATP + L-Methionine + H2O (R00177, EC 2.5.1.6). Catalysed by S-adenosylmethionine synthetase: HC341_02600.
- 3-Dehydroshikimate => 3,5-Dehydroshikimate. 3-Dehydroshikimate + NADP+ <=> 3,5-Dehydroshikimate + NADPH + H+ (R12885, EC 1.1.1.25). Catalysed by shikimate dehydrogenase: aroE (HC341_00975).
